# Cysteine and methionine metabolism - Streptomonospora nanhaiensis
KEGG pathway snah00270
Organism: Streptomonospora nanhaiensis (Prokaryotes > Bacteria > Actinomycetota > Streptomonospora)
Projected from a reference pathway through KEGG orthologs, so not all of it need apply to this organism.
Class: Metabolism > Amino acid metabolism

Cysteine and methionine are sulfur-containing amino acids. Cysteine is synthesized from serine through different pathways in different organism groups. In bacteria and plants, cysteine is converted from serine (via acetylserine) by transfer of hydrogen sulfide. In animals, methionine-derived homocysteine is used as sulfur source and its condensation product with serine (cystathionine) is converted to cysteine. Cysteine is metabolized to pyruvate in multiple routes. Methionine is an essential amino acid, which animals cannot synthesize. In bacteria and plants, methionine is synthesized from aspartate. S-Adenosylmethionine (SAM), synthesized from methionine and ATP, is a methyl group donor in many important transfer reactions including DNA methylation for regulation of gene expression. SAM may also be used to regenerate methionine in the methionine salvage pathway.

Methionine degradation (module M00035, complete in this genome):
1. L-Methionine => S-Adenosyl-L-methionine. Orthophosphate + Diphosphate + S-Adenosyl-L-methionine <=> ATP + L-Methionine + H2O (R00177, EC 2.5.1.6). Catalysed by S-adenosylmethionine synthetase: metK (OUQ99_08730).
2. S-Adenosyl-L-methionine => S-Adenosyl-L-homocysteine. S-Adenosyl-L-methionine + DNA cytosine <=> S-Adenosyl-L-homocysteine + 5-Methylcytosine in DNA (R04858, EC 2.1.1.37). Catalysed by DNA (cytosine-5)-methyltransferase 1: dcm (OUQ99_22025).
3. S-Adenosyl-L-homocysteine => L-Homocysteine. S-Adenosyl-L-homocysteine + H2O <=> Adenosine + L-Homocysteine (R00192, EC 3.13.2.1). Catalysed by adenosylhomocysteinase: ahcY (OUQ99_05305), ahcY (OUQ99_05310).
4. L-Serine + L-Homocysteine => L-Cystathionine. L-Serine + L-Homocysteine <=> L-Cystathionine + H2O (R01290, EC 4.2.1.22). Catalysed by cystathionine beta-synthase: OUQ99_26900.

Methionine biosynthesis, aspartate => homoserine => methionine (module M00017, partly present):
1. L-Aspartate => 4-Phospho-L-aspartate. ATP + L-Aspartate <=> ADP + 4-Phospho-L-aspartate (R00480, EC 2.7.2.4). Catalysed by aspartate kinase: OUQ99_31040.
2. 4-Phospho-L-aspartate => L-Aspartate 4-semialdehyde. L-Aspartate 4-semialdehyde + Orthophosphate + NADP+ <=> 4-Phospho-L-aspartate + NADPH + H+ (R02291, EC 1.2.1.11). Catalysed by aspartate-semialdehyde dehydrogenase: OUQ99_31035.
3. L-Aspartate 4-semialdehyde <=> L-Homoserine. L-Homoserine + NAD+ <=> L-Aspartate 4-semialdehyde + NADH + H+ (R01773, EC 1.1.1.3). Catalysed by homoserine dehydrogenase: OUQ99_25675. Alternatively: L-Homoserine + NADP+ <=> L-Aspartate 4-semialdehyde + NADPH + H+ (R01775, EC 1.1.1.3). Catalysed by homoserine dehydrogenase: OUQ99_25675.
4. L-Homoserine <=> O-Succinyl-L-homoserine. Reaction R01777. No gene is listed for this step.
5. O-Succinyl-L-homoserine => L-Cystathionine. O-Succinyl-L-homoserine + L-Cysteine <=> L-Cystathionine + Succinate (R03260, EC 2.5.1.48). Catalysed by cystathionine gamma-synthase: OUQ99_26890.
6. From the product of step 3: L-Homoserine => O-Phospho-L-homoserine. Reaction R01771. No gene is listed for this step.
7. O-Phospho-L-homoserine => L-Cystathionine. Reaction R13363. No gene is listed for this step.
8. L-Cystathionine => L-Homocysteine. Reaction R01286. No gene is listed for this step.
9. L-Homocysteine => L-Methionine. 5-Methyltetrahydrofolate + L-Homocysteine <=> Tetrahydrofolate + L-Methionine (R00946, EC 2.1.1.13). Catalysed by 5-methyltetrahydrofolate--homocysteine methyltransferase: metH (OUQ99_19670). Alternatively: 5-Methyltetrahydropteroyltri-L-glutamate + L-Homocysteine <=> Tetrahydropteroyltri-L-glutamate + L-Methionine (R04405, EC 2.1.1.14). Catalysed by 5-methyltetrahydropteroyltriglutamate--homocysteine methyltransferase: metE (OUQ99_23195).

Further reactions:
- S-Adenosylmethioninamine => 5'-Methylthioadenosine. S-Adenosylmethioninamine + Putrescine <=> 5'-Methylthioadenosine + Spermidine (R01920, EC 2.5.1.16). Catalysed by spermidine synthase: OUQ99_27370.
- 5-Methylthio-D-ribose => S-Methyl-5-thio-D-ribose 1-phosphate. ATP + 5-Methylthio-D-ribose <=> ADP + S-Methyl-5-thio-D-ribose 1-phosphate (R04143, EC 2.7.1.100). Catalysed by 5-methylthioribose kinase: mtnK (OUQ99_17685).
- 5'-Methylthioadenosine => S-Methyl-5-thio-D-ribose 1-phosphate. 5'-Methylthioadenosine + Orthophosphate <=> Adenine + S-Methyl-5-thio-D-ribose 1-phosphate (R01402, EC 2.4.2.28). Catalysed by purine-nucleoside/S-methyl-5'-thioadenosine phosphorylase / adenosine deaminase: pgeF (OUQ99_22680).
- O-Acetyl-L-serine + Hydrogen sulfide => L-Cysteine. O-Acetyl-L-serine + Hydrogen sulfide <=> L-Cysteine + Acetate (R00897, EC 2.5.1.47). Catalysed by cysteine synthase: OUQ99_07365.
- L-Methionine => Methanethiol. L-Methionine + H2O <=> Methanethiol + Ammonia + 2-Oxobutanoate (R00654, EC 4.4.1.11). Catalysed by methionine-gamma-lyase: OUQ99_26380.
- 5'-Methylthioadenosine => 5'-S-Methyl-5'-thioinosine. 5'-Methylthioadenosine + H2O <=> 5'-S-Methyl-5'-thioinosine + Ammonia (R09660, EC 3.5.4.31). Catalysed by 5-methylthioadenosine/S-adenosylhomocysteine deaminase: OUQ99_19260.
- L-Homocysteine => L-Methionine. S-Methyl-L-methionine + L-Homocysteine <=> 2 L-Methionine (R11063, EC 2.1.1.10). Catalysed by homocysteine S-methyltransferase: mmuM (OUQ99_22730).
- S-Inosyl-L-homocysteine => S-Adenosyl-L-homocysteine. S-Adenosyl-L-homocysteine + H2O <=> S-Inosyl-L-homocysteine + Ammonia (R00193, EC 3.5.4.28). Catalysed by 5-methylthioadenosine/S-adenosylhomocysteine deaminase: OUQ99_19260.
- O-Acetyl-L-homoserine => L-Homocysteine. O-Acetyl-L-homoserine + Thiosulfate + Thioredoxin + H+ <=> L-Homocysteine + Sulfite + Thioredoxin disulfide + Acetate (R02026). Catalysed by cystathionine gamma-synthase: OUQ99_26890.
- O-Acetyl-L-homoserine => L-Cystathionine. O-Acetyl-L-homoserine + L-Cysteine <=> L-Cystathionine + Acetate (R03217, EC 2.5.1.48). Catalysed by cystathionine gamma-synthase: OUQ99_26890.
- O-Succinyl-L-homoserine => 2-Oxobutanoate. O-Succinyl-L-homoserine + H2O <=> 2-Oxobutanoate + Succinate + Ammonia (R00999, EC 2.5.1.48). Catalysed by cystathionine gamma-synthase: OUQ99_26890.
- 2-Oxobutanoate <=> (S)-2-Aminobutanoate. (S)-2-Aminobutanoate + 2-Oxoglutarate <=> 2-Oxobutanoate + L-Glutamate (R10991, EC 2.6.1.42). Catalysed by branched-chain amino acid aminotransferase: OUQ99_07850, OUQ99_26470.
- (S)-2-Aminobutanoate => gamma-L-Glutamyl-L-2-aminobutyrate. ATP + L-Glutamate + (S)-2-Aminobutanoate <=> ADP + Orthophosphate + gamma-L-Glutamyl-L-2-aminobutyrate (R10993, EC 6.3.2.2). Catalysed by glutamate---cysteine ligase: egtA (OUQ99_23990).
- O-Succinyl-L-homoserine => L-Homocysteine. O-Succinyl-L-homoserine + Hydrogen sulfide <=> L-Homocysteine + Succinate (R01288, EC 2.5.1.48). Catalysed by cystathionine gamma-synthase: OUQ99_26890.
- 3-Sulfino-L-alanine => 3-Sulfinylpyruvate. 3-Sulfino-L-alanine + 2-Oxoglutarate <=> 3-Sulfinylpyruvate + L-Glutamate (R02619, EC 2.6.1.1). Catalysed by aspartate aminotransferase: OUQ99_24185, OUQ99_27700.
- Mercaptopyruvate => Pyruvate. Mercaptopyruvate + Thioredoxin <=> Hydrogen sulfide + Pyruvate + Thioredoxin disulfide (R03105, EC 2.8.1.2). Catalysed by thiosulfate/3-mercaptopyruvate sulfurtransferase: OUQ99_02430, OUQ99_08230, OUQ99_27345.
- L-Cysteine <=> Mercaptopyruvate. L-Cysteine + 2-Oxoglutarate <=> Mercaptopyruvate + Glutamate (R00896, EC 2.6.1.1). Catalysed by aspartate aminotransferase: OUQ99_24185, OUQ99_27700.
- L-Cysteate <=> 3-Sulfopyruvate. L-Cysteate + 2-Oxoglutarate <=> 3-Sulfopyruvate + L-Glutamate (R02433, EC 2.6.1.1). Catalysed by aspartate aminotransferase: OUQ99_24185, OUQ99_27700.
- L-Serine => Dehydroalanine. L-Serine <=> Dehydroalanine + H2O (R00590, EC 4.3.1.17). Catalysed by L-serine dehydratase: OUQ99_25105.
- O-Phospho-L-serine <=> 3-Phosphonooxypyruvate. O-Phospho-L-serine + 2-Oxoglutarate <=> 3-Phosphonooxypyruvate + L-Glutamate (R04173, EC 2.6.1.52). Catalysed by phosphoserine aminotransferase: serC (OUQ99_03385).
- 3-Phosphonooxypyruvate <=> 3-Phospho-D-glycerate. 3-Phospho-D-glycerate + NAD+ <=> 3-Phosphonooxypyruvate + NADH + H+ (R01513, EC 1.1.1.95). Catalysed by D-3-phosphoglycerate dehydrogenase / 2-oxoglutarate reductase: OUQ99_25715, serA (OUQ99_26500).
- O-Phospho-L-serine => L-Cysteine. O-Phospho-L-serine + Hydrogen sulfide <=> L-Cysteine + Orthophosphate (R07274, EC 2.5.1.47). Catalysed by cysteine synthase: OUQ99_07365.
- (2R)-3-Sulfolactate <=> 3-Sulfopyruvate. (2R)-3-Sulfolactate + NAD+ <=> 3-Sulfopyruvate + NADH + H+ (R07136, EC 1.1.1.37). Catalysed by malate dehydrogenase: OUQ99_23325.

Modules complete in this genome:
- Methionine degradation (M00035)
